Intraflagellar transport proteins binding to dynein
Organism: Rattus norvegicus. WikiPathways WP4532.
This pathway was inferred from Homo sapiens pathway WP4532.gpml (WP4532_r134753) with a 87.0% conversion rate.
Classified as: transport pathway; neuron; ciliary neurotrophic factor signaling pathway

Intraflagellar transport proteins (IFT) binding to dynein 1 and dynein 2

Steps of the pathway (the order is not curated; it follows the arrows of the diagram):
1. DYNLL2:Dynlt1:Dync1li1:Dync1h1:Dynlrb1:Dynll1:Dync1i2:Dync1i1:DYNLRB2:Dynlt3:Dync1li2 complex binds (Wdr35, Ift122, Ift140, Wdr19, Ift22, Hspb11 (Ift25), Ift27, Ift43, Ift46, Ift80, Ift81)
2. AABR07044783.1 (Dynlt2b-ps1):Dync2i2:Dync2h1:Dync2li1:Dync2i1:DYNLL2:Dynlt1:Dynlrb1:Dynll1:DYNLRB2:Dynlt3 complex binds (Wdr35, Ift122, Ift140, Wdr19, Ift22, Hspb11 (Ift25), Ift27, Ift43, Ift46, Ift80, Ift81)

Gene products (27): Wdr35, Ift122, Ift140, Wdr19, Ift22, Ift25, Ift27, Ift43, Ift46, Ift80, Ift81, Dynll2, Dynlt2b-ps1, Dynlt1, Dync1li1, Dync2i2, Dync1h1, Dynlrb1, Dync2h1, Dync2li1, Dynll1, Dync1i2, Dync1i1, Dynlrb2, Dync2i1, Dynlt3, Dync1li2

Diagram labels: IFT-A; IFT-B2; IFT-B1; Intraflagellar transport proteins; Dynein 1; Dynein 2; Heavy chain; Intermediate chain(s); Light intermediate chain(s); Light chains
References:
- Roberts AJ (2018) Emerging mechanisms of dynein transport in thecytoplasm versus the cilium. Biochem Soc Trans. PMID 30065109